Peroxisome - Methylococcus geothermalis
KEGG pathway metu04146
Organism: Methylococcus geothermalis (Prokaryotes > Bacteria > other Gammaproteobacteria > Methylococcus)
Genes are placed on KEGG's reference pathway by orthology. The organism may not use every step.
Only part of this genome's gene assignments is listed here.
Class: Cellular Processes > Transport and catabolism

Genes:
* GNH96_10545: alanine-glyoxylate transaminase / serine-glyoxylate transaminase / serine-pyruvate transaminase [K00830; EC 2.6.1.44, 2.6.1.45, 2.6.1.51]
* GNH96_08800: AMP-binding protein [K01897; EC 6.2.1.3]
* GNH96_12970: AMP-binding protein [K01897; EC 6.2.1.3]
